Pyridoxal 5'-phosphate salvage in Otolemur garnettii

Class: Cofactor metabolism. Proteins placed by automatic annotation (unreviewed entries).

Sub-pathway: pyridoxal 5'-phosphate from pyridoxal
Step 1 of 1: pyridoxal kinase (EC 2.7.1.35). Genes: ENSOGAG00000006093.2 (H0WTG4)
  pyridoxal + ATP = pyridoxal 5'-phosphate + ADP + H(+) [RHEA:10224]
  pyridoxine + ATP = pyridoxine 5'-phosphate + ADP + H(+) [RHEA:25108]
  pyridoxamine + ATP = pyridoxamine 5'-phosphate + ADP + H(+) [RHEA:25104]

Sub-pathway: pyridoxal 5'-phosphate from pyridoxine 5'-phosphate
Step 1 of 1: pyridoxal 5'-phosphate synthase (EC 1.4.3.5). Genes: ENSOGAG00000006186.2 (H0WTN2)
  pyridoxine 5'-phosphate + O2 = pyridoxal 5'-phosphate + H2O2 [RHEA:15149]
  pyridoxamine 5'-phosphate + O2 + H2O = pyridoxal 5'-phosphate + H2O2 + NH4(+) [RHEA:15817]
